Organism: Candidatus Thiodiazotropha endoloripes. Proteins placed by automatic annotation (unreviewed entries).

Sub-pathway: GMP from XMP (L-Gln route)
Step 1 of 1: GMP synthase (glutamine-hydrolyzing) (EC 6.3.5.2). Genes: guaA (A3196_07605, A0A1E2UPM1)
  XMP + L-glutamine + ATP + H2O = GMP + L-glutamate + AMP + diphosphate + 2 H(+) [RHEA:11680]

Pathway: GMP biosynthesis (purine metabolism) in Candidatus Thiodiazotropha endoloripes.
